A KEGG organism pathway
Organism: Candidatus Mycobacterium wuenschmannii (Prokaryotes > Bacteria > Actinomycetota > Mycobacterium)
The steps and any description are KEGG's general ones. This genome's genes are matched to them by orthology.

Reactions:
  2-Oxo-3-hydroxy-4-phosphobutanoate <=> O-Phospho-4-hydroxy-L-threonine. O-Phospho-4-hydroxy-L-threonine + 2-Oxoglutarate <=> 2-Oxo-3-hydroxy-4-phosphobutanoate + L-Glutamate (R05085, EC 2.6.1.52). Catalysed by phosphoserine aminotransferase: serC (PT015_13620).
  Pyridoxine phosphate => Pyridoxal phosphate. Pyridoxine phosphate + Oxygen <=> Hydrogen peroxide + Pyridoxal phosphate (R00278, EC 1.4.3.5). Catalysed by pyridoxamine 5'-phosphate oxidase: pdxH (PT015_13595).
  D-Ribose 5-phosphate + D-Glyceraldehyde 3-phosphate + L-Glutamine => Pyridoxal phosphate. D-Ribose 5-phosphate + D-Glyceraldehyde 3-phosphate + L-Glutamine <=> Pyridoxal phosphate + L-Glutamate + 3 H2O + Orthophosphate (R10089, EC 4.3.3.6). Catalysed by pyridoxal 5'-phosphate synthase pdxS subunit: pdxS (PT015_03070); pyridoxal 5'-phosphate synthase pdxT subunit: pdxT (PT015_03080).
  O-Phospho-4-hydroxy-L-threonine => 4-Hydroxy-L-threonine. O-Phospho-4-hydroxy-L-threonine + H2O <=> 4-Hydroxy-L-threonine + Orthophosphate (R05086, EC 4.2.3.1). Catalysed by threonine synthase: thrC (PT015_10340).
  Pyridoxine <=> Pyridoxal. Pyridoxine + NADP+ <=> Pyridoxal + NADPH + H+ (R01708, EC 1.1.1.65). Catalysed by pyridoxine 4-dehydrogenase: PT015_03030, PT015_21430.
  Pyridoxine <=> Pyridoxal. Pyridoxine + Oxygen <=> Pyridoxal + Hydrogen peroxide (R01711, EC 1.4.3.5). Catalysed by pyridoxamine 5'-phosphate oxidase: pdxH.
  Pyridoxamine phosphate => Pyridoxal phosphate. Pyridoxamine phosphate + H2O + Oxygen <=> Pyridoxal phosphate + Ammonia + Hydrogen peroxide (R00277, EC 1.4.3.5). Catalysed by pyridoxamine 5'-phosphate oxidase: pdxH.
  Pyridoxamine <=> Pyridoxal. Pyridoxamine + H2O + Oxygen <=> Pyridoxal + Ammonia + Hydrogen peroxide (R01710, EC 1.4.3.5). Catalysed by pyridoxamine 5'-phosphate oxidase: pdxH.

This pathway is Vitamin B6 metabolism - Candidatus Mycobacterium wuenschmannii.
KEGG pathway mwu00750
Class: Metabolism > Metabolism of cofactors and vitamins

Modules complete in this genome:
  Pyridoxal phosphate biosynthesis, R5P + glyceraldehyde-3P + glutamine => pyridoxal-P (M00916)
